Pathway: Vitamin B6 metabolism - Pediococcus siamensis
KEGG pathway psis00750
Organism: Pediococcus siamensis (Prokaryotes > Bacteria > Bacilli > Pediococcus)
Genes are placed on KEGG's reference pathway by orthology. The organism may not use every step.
Only part of this genome's gene assignments is listed here.
Class: Metabolism > Metabolism of cofactors and vitamins

Reactions
Pyridoxal => Pyridoxal phosphate. ATP + Pyridoxal <=> ADP + Pyridoxal phosphate (R00174, EC 2.7.1.35). Catalysed by pyridoxine kinase: thiD (ACLJJ6_06475).
Pyridoxine => Pyridoxine phosphate. ATP + Pyridoxine <=> ADP + Pyridoxine phosphate (R01909, EC 2.7.1.35). Catalysed by pyridoxine kinase: thiD.
Pyridoxamine => Pyridoxamine phosphate. ATP + Pyridoxamine <=> ADP + Pyridoxamine phosphate (R02493, EC 2.7.1.35). Catalysed by pyridoxine kinase: thiD.
